(R)-pantothenate biosynthesis in Actinoplanes derwentensis

Class: Cofactor biosynthesis. Proteins placed by automatic annotation (unreviewed entries).

Sub-pathway: (R)-pantoate from 3-methyl-2-oxobutanoate
Step 1 of 2: 3-methyl-2-oxobutanoate hydroxymethyltransferase (EC 2.1.2.11). Genes: panB (SAMN04489716_5243, A0A1H2C4G2)
  (6R)-5,10-methylene-5,6,7,8-tetrahydrofolate + 3-methyl-2-oxobutanoate + H2O = 2-dehydropantoate + (6S)-5,6,7,8-tetrahydrofolate [RHEA:11824]
Step 2 of 2: 2-dehydropantoate 2-reductase (EC 1.1.1.169). Genes: SAMN04489716_1233 (A0A1H1TUT6), SAMN04489716_8714 (A0A1H2D9J6)
  (R)-pantoate + NADP(+) = 2-dehydropantoate + NADPH + H(+) [RHEA:16233]

Sub-pathway: beta-alanine from L-aspartate
Step 1 of 1: aspartate 1-decarboxylase (EC 4.1.1.11). Genes: panD (SAMN04489716_7302, A0A1H2CZ00)
  L-aspartate + H(+) = beta-alanine + CO2 [RHEA:19497]

Sub-pathway: (R)-pantothenate from (R)-pantoate and beta-alanine
Step 1 of 1: pantoate--beta-alanine ligase (AMP-forming) (EC 6.3.2.1). Genes: panC (SAMN04489716_7301, A0A1H2CYR6)
  (R)-pantoate + beta-alanine + ATP = (R)-pantothenate + AMP + diphosphate + H(+) [RHEA:10912]
